One subsystem of AGORA2 Corynebacterium glucuronolyticum ATCC 51866, a genome-scale metabolic model of Corynebacterium glucuronolyticum ATCC 51866, version 2.01: 14 reactions and 26 genes.

1. L-arabinitol:NADP oxidoreductase, EC 1.1.1.21
   L-arabinitol + NADP+ <=> L-arabinose + H+ + NADPH  (cytosol)
   Genes: HMPREF0293_RS10220

2. L-arabinose isomerase, EC 5.3.1.4
   L-arabinose <=> L-Ribulose  (cytosol)
   Genes: HMPREF0293_RS07865 or HMPREF0293_RS03950

3. D ribose aldose ketose isomerase
   D-ribose <=> D-ribulose  (cytosol)
   Genes: HMPREF0293_RS01445

4. GDP-L-galactose phosphorylase
   phosphate + GDP-L-galactose <=> D-galactopyranose 1-phosphate + GDP + H+  (cytosol)
   Genes: WP_005393177.1

5. L-Galactono-1,4-lactone:oxygen 3-oxidoreductase
   L-Galactono-1,4-lactone + O2 <=> L-ascorbate + Hydrogen peroxide + H+  (cytosol)
   Genes: WP_005394753.1 or WP_005396001.1

6. D-Galactono-1,4-lactone hydroxyacylhydrolase
   gamma-D-Galactonolactone + H2O <=> D-Galactonate + H+  (cytosol)
   Genes: WP_005391975.1 or WP_005391289.1

7. glucuronate isomerase (D-glucuronate), EC 5.3.1.12
   D-glucuronate <=> D-Fructuronate  (cytosol)
   Genes: WP_005394338.1 or HMPREF0293_RS05435 or HMPREF0293_RS05450

8. Mannonate oxidoreductase, EC 1.1.1.57
   D-Mannonate + NAD+ <=> D-Fructuronate + H+ + NADH  (cytosol)
   Genes: HMPREF0293_RS05445

9. glucuronate isomerase (D-galacturonate), EC 5.3.1.12
   D-Galacturonate <=> D-Tagaturonate  (cytosol)
   Genes: WP_005394338.1 or HMPREF0293_RS05435 or HMPREF0293_RS05450

10. L-ribulose-5-phosphate 3-epimerase, EC 5.1.3.22, 5.-.-.-
   L-Ribulose 5-phosphate <=> L-Xylulose 5-phosphate  (cytosol)
   Genes: 548478.3.860_38.peg

11. L-ribulose-phosphate 4-epimerase, EC 5.1.3.4
   L-Ribulose 5-phosphate <=> D-xylulose 5-phosphate(2-)  (cytosol)
   Genes: HMPREF0293_RS00875

12. UDPglucoseNAD+ oxidoreductase, EC 1.1.1.22
   H2O + 2 NAD+ + UDPglucose <=> 3 H+ + 2 NADH + UDP-D-glucuronate  (cytosol)
   Genes: HMPREF0293_RS05675 or HMPREF0293_RS02170 or WP_005394438.1 or HMPREF0293_RS05735 or WP_005393424.1

13. UDPglucuronate 4-epimerase
   UDP-D-glucuronate <=> UDPgalacturonate  (cytosol)
   Genes: WP_005396033.1 or HMPREF0293_RS11420

14. xylose isomerase, EC 5.3.1.5
   aldehydo-D-xylose <=> D-xylulose  (cytosol)
   Genes: (WP_005392990.1 or HMPREF0293_RS00800) or (WP_005395783.1 or HMPREF0293_RS10330)

Genes: HMPREF0293_RS10220, HMPREF0293_RS07865, HMPREF0293_RS03950, HMPREF0293_RS01445, WP_005393177.1, WP_005394753.1, WP_005396001.1, WP_005391975.1, WP_005391289.1, WP_005394338.1, HMPREF0293_RS05435, HMPREF0293_RS05450, HMPREF0293_RS05445, 548478.3.860_38.peg, HMPREF0293_RS00875, HMPREF0293_RS05675, HMPREF0293_RS02170, WP_005394438.1, HMPREF0293_RS05735, WP_005393424.1, WP_005396033.1, HMPREF0293_RS11420, WP_005392990.1, HMPREF0293_RS00800, WP_005395783.1, HMPREF0293_RS10330

Subsystem: Pentose and glucuronate interconversions